One subsystem of EMBL GEMs Aeromonas molluscorum 848, a genome-scale metabolic model of Aeromonas molluscorum 848: 19 reactions and 22 genes.
The model file names no subsystems; reactions are grouped by the subsystem or pathway that their identifiers have in BiGG, VMH, KEGG or MetaCyc, so a group may be only a fragment of its pathway.

1. 3-deoxy-D-arabino-heptulosonate 7-phosphate synthetase, EC 2.5.1.54
   D-Erythrose 4-phosphate + H2O + Phosphoenolpyruvate → 2-Dehydro-3-deoxy-D-arabino-heptonate 7-phosphate + Phosphate  (cytosol)
   Genes: WP_005895238.1 or WP_005898453.1 or WP_005901601.1

2. 3-dehydroquinate synthase, EC 4.2.3.4
   2-Dehydro-3-deoxy-D-arabino-heptonate 7-phosphate → 3-Dehydroquinate + Phosphate  (cytosol)
   Genes: WP_005909678.1

3. 3-dehydroquinate dehydratase, irreversible, EC 4.2.1.10
   3-Dehydroquinate → 3-Dehydroshikimate + H2O  (cytosol)
   Genes: WP_005900347.1

4. Shikimate dehydrogenase, EC 1.1.1.282
   3-Dehydroshikimate + H+ + NADPH ⇌ NADP+ + Shikimate  (cytosol)
   Genes: WP_005893444.1

5. Shikimate kinase, EC 2.7.1.71
   ATP + Shikimate → ADP + H+ + Shikimate 5-phosphate  (cytosol)
   Genes: WP_005909680.1

6. 3-phosphoshikimate 1-carboxyvinyltransferase, EC 2.5.1.19
   Phosphoenolpyruvate + Shikimate 5-phosphate ⇌ 5-O-(1-Carboxyvinyl)-3-phosphoshikimate + Phosphate  (cytosol)
   Genes: WP_005898451.1

7. Chorismate synthase, EC 4.2.3.5
   5-O-(1-Carboxyvinyl)-3-phosphoshikimate → Chorismate + Phosphate  (cytosol)
   Genes: WP_005898817.1

8. Anthranilate synthase, EC 4.1.3.27
   Chorismate + L-Glutamine → Anthranilate + L-Glutamate + H+ + Pyruvate  (cytosol)
   Genes: WP_005898670.1 and WP_005912831.1

9. Anthranilate phosphoribosyltransferase, EC 2.4.2.18
   Anthranilate + 5-Phospho-alpha-D-ribose 1-diphosphate → Diphosphate + N-(5-Phospho-D-ribosyl)anthranilate  (cytosol)
   Genes: WP_005912831.1

10. Phosphoribosylanthranilate isomerase (irreversible), EC 5.3.1.24
   N-(5-Phospho-D-ribosyl)anthranilate → 1-(2-Carboxyphenylamino)-1-deoxy-D-ribulose 5-phosphate  (cytosol)
   Genes: WP_005912829.1

11. Indole-3-glycerol-phosphate synthase, EC 4.1.1.48
   1-(2-Carboxyphenylamino)-1-deoxy-D-ribulose 5-phosphate + H+ → C'-(3-Indolyl)-glycerol 3-phosphate + CO2 + H2O  (cytosol)
   Genes: WP_005912829.1

12. Tryptophan synthase (indoleglycerol phosphate), EC 4.2.1.20
   C'-(3-Indolyl)-glycerol 3-phosphate + L-Serine → Glyceraldehyde 3-phosphate + H2O + L-Tryptophan  (cytosol)
   Genes: WP_005910464.1 and WP_005910466.1

13. Tryptophan synthase (indoleglycerol phosphate), EC 4.2.1.20
   C'-(3-Indolyl)-glycerol 3-phosphate → Glyceraldehyde 3-phosphate + Indole  (cytosol)
   Genes: WP_005910464.1 and WP_005910466.1

14. Tryptophan synthase (indole), EC 4.2.1.20
   Indole + L-Serine → H2O + L-Tryptophan  (cytosol)
   Genes: WP_005910464.1 and WP_005910466.1

15. Phenylalanine transaminase, EC 2.6.1.9
   2-Oxoglutarate + L-Phenylalanine ⇌ L-Glutamate + Phenylpyruvate  (cytosol)
   Genes: WP_005898108.1 or WP_005901011.1 or WP_005901381.1 or WP_005907727.1 or WP_005909338.1 or WP_005913035.1

16. Tyrosine transaminase, EC 2.6.1.1, 2.6.1.5, 2.6.1.57
   2-Oxoglutarate + L-Tyrosine ⇌ 3-(4-Hydroxyphenyl)pyruvate + L-Glutamate  (cytosol)
   Genes: WP_005898108.1 or WP_005901011.1 or WP_005909338.1 or WP_005913035.1

17. Chorismate mutase, EC 5.4.99.5
   Chorismate → Prephenate  (cytosol)
   Genes: WP_005901603.1 or WP_040318978.1

18. Prephenate dehydrogenase, EC 1.3.1.12
   NAD+ + Prephenate → 3-(4-Hydroxyphenyl)pyruvate + CO2 + NADH  (cytosol)
   Genes: WP_005901603.1

19. Prephenate dehydratase, EC 4.2.1.91
   H+ + Prephenate → CO2 + H2O + Phenylpyruvate  (cytosol)
   Genes: WP_040318978.1

Genes: WP_005912831.1, WP_005898670.1, WP_005901603.1, WP_040318978.1, WP_005898817.1, WP_005895238.1, WP_005898453.1, WP_005901601.1, WP_005909678.1, WP_005900347.1, WP_005912829.1, WP_005898108.1, WP_005901011.1, WP_005901381.1, WP_005907727.1, WP_005909338.1, WP_005913035.1, WP_005898451.1, WP_005893444.1, WP_005909680.1, WP_005910464.1, WP_005910466.1

Subsystem: Tyrosine, Tryptophan, and Phenylalanine Metabolism